A KEGG organism pathway
Organism: Deinococcus grandis (Prokaryotes > Bacteria > Deinococcota > Deinococcus)
Projected from a reference pathway through KEGG orthologs, so not all of it need apply to this organism.

[Reaction sequence 1 (genes listed for only part of it)]
1. D-Fructose 6-phosphate <=> D-Mannose 6-phosphate. D-Mannose 6-phosphate <=> D-Fructose 6-phosphate (R00772, EC 5.3.1.8). Catalysed by mannose-6-phosphate isomerase: DEGR_33730.
2. D-Mannose 6-phosphate <=> D-Mannose 1-phosphate. Reaction R01818. No gene is listed for this step.
3. D-Mannose 1-phosphate => GDP-mannose. GTP + D-Mannose 1-phosphate <=> Diphosphate + GDP-mannose (R00885, EC 2.7.7.13). Catalysed by mannose-1-phosphate guanylyltransferase: DEGR_30010, DEGR_34400.

[Further reactions]
* D-Fructose => D-Fructose 6-phosphate. ATP + D-Fructose <=> ADP + D-Fructose 6-phosphate (R00760, EC 2.7.1.4). Catalysed by fructokinase: DEGR_20760.
* D-Fructose 6-phosphate => D-Fructose 1,6-bisphosphate. ATP + D-Fructose 6-phosphate <=> ADP + D-Fructose 1,6-bisphosphate (R00756, EC 2.7.1.11). Catalysed by 6-phosphofructokinase 1: DEGR_20040.
* D-Fructose 1,6-bisphosphate => D-Fructose 6-phosphate. D-Fructose 1,6-bisphosphate + H2O <=> D-Fructose 6-phosphate + Orthophosphate (R00762, EC 3.1.3.11). Catalysed by fructose-1,6-bisphosphatase II: DEGR_05760.
* D-Fructose 1,6-bisphosphate <=> D-Glyceraldehyde 3-phosphate. D-Fructose 1,6-bisphosphate <=> Glycerone phosphate + D-Glyceraldehyde 3-phosphate (R01068, EC 4.1.2.13). Catalysed by fructose-bisphosphate aldolase, class II: DEGR_03540.
* D-Glyceraldehyde 3-phosphate <=> Glycerone phosphate (R01015, EC 5.3.1.1). Catalysed by triosephosphate isomerase (TIM): tpiA (DEGR_15600).
* D-Fructose 1-phosphate <=> Glycerone phosphate + D-Glyceraldehyde (R02568, EC 4.1.2.13). Catalysed by fructose-bisphosphate aldolase, class II: DEGR_03540.
* D-Fructose 1-phosphate => D-Fructose 1,6-bisphosphate. ATP + D-Fructose 1-phosphate <=> ADP + D-Fructose 1,6-bisphosphate (R13203, EC 2.7.1.56). Catalysed by 1-phosphofructokinase: DEGR_33600.
* D-Fructose => D-Fructose 1-phosphate. Protein N(pi)-phospho-L-histidine + D-Fructose <=> Protein histidine + D-Fructose 1-phosphate (R03232, EC 2.7.1.202). Catalysed by fructose PTS system EIIBC or EIIC component: DEGR_33610.
* D-Sorbitol <=> D-Fructose. D-Sorbitol + NAD+ <=> D-Fructose + NADH + H+ (R00875, EC 1.1.1.14). Catalysed by L-iditol 2-dehydrogenase: gutB (DEGR_23280).
* alpha-D-Glucose <=> D-Fructose (R00878, EC 5.3.1.5). Catalysed by xylose isomerase: xylA (DEGR_02630).
* Mannitol <=> D-Fructose. Mannitol + NAD+ <=> D-Fructose + NADH + H+ (R00868, EC 1.1.1.67). Catalysed by mannitol 2-dehydrogenase: DEGR_23300.

This pathway is Fructose and mannose metabolism - Deinococcus grandis.
KEGG pathway dga00051
Class: Metabolism > Carbohydrate metabolism
